One subsystem of EMBL GEMs Actinopolyspora halophila DSM 43834, a genome-scale metabolic model of Actinopolyspora halophila DSM 43834: 19 reactions and 13 genes.
The model file names no subsystems; reactions are grouped by the subsystem or pathway that their identifiers have in BiGG, VMH, KEGG or MetaCyc, so a group may be only a fragment of its pathway.

reaction | equation | compartment | EC | gene rule | PMID
4-Coumarate:Coa Ligase (AMP-Forming) | ATP + CoA + Trans 4 Hydroxycinnamate -> AMP + Diphosphate + P coumaroyl CoA C30H38N7O18P3S1 | cytosol | 6.2.1.12 | - | -
Enoyl CoA hydratasealdolase | H2O + P coumaroyl CoA C30H38N7O18P3S1 -> Acetyl-CoA + 4-Hydroxybenzaldehyde | cytosol | - | WP_017975417.1 | -
4 hydroxybenzoate NADPHoxygen oxidoreductase  3 hydroxylating | 4-Hydroxybenzoate + H+ + NADPH + O2 -> H2O + NADP+ + 3,4-Dihydroxybenzoate | cytosol | 1.14.13.33 | WP_017973891.1 | -
Protocatechuate 3 4 dioxygenase | O2 + 3,4-Dihydroxybenzoate -> 2 H+ + Cis,cis-Butadiene-1,2,4-tricarboxylate | cytosol | 1.13.11.3 | WP_017974648.1 and WP_033374628.1 | -
MUCCY kt | H+ + Cis,cis-Butadiene-1,2,4-tricarboxylate -> 4-Carboxymuconolactone | cytosol | 5.5.1.2 | WP_017974649.1 | -
4CMLCL kt | H+ + 4-Carboxymuconolactone -> CO2 + 5-Oxo-4,5-dihydrofuran-2-acetate | cytosol | 4.1.1.44 | - | -
Mucolactone isomerase | Mucolactone <-> 5-Oxo-4,5-dihydrofuran-2-acetate | cytosol | 5.3.3.4 | WP_017975548.1 | -
3-oxoadipate enol-lactone hydrolase | H2O + 5-Oxo-4,5-dihydrofuran-2-acetate -> H+ + 3-Oxoadipate | cytosol | 3.1.1.24 | WP_017974650.1 | -
3-oxoadipate CoA-transferase | Succinyl-CoA + 3-Oxoadipate -> 3-Oxoadipyl-CoA + Succinate | cytosol | 2.8.3.6 | - | -
Feruloyl coenzyme A synthetase  AMP forming | ATP + CoA + 3,4-Dihydroxy-trans-cinnamate -> AMP + Diphosphate + Caffeoyl-CoA | cytosol | 6.2.1.12 | - | -
Enoyl CoA hydratasealdolase | H2O + Caffeoyl-CoA -> Acetyl-CoA + 3,4-dihydroxybenzaldehyde | cytosol | - | WP_017975417.1 | -
VNDH 3 | H2O + NAD+ + 3,4-dihydroxybenzaldehyde -> 2 H+ + NADH + 3,4-Dihydroxybenzoate | cytosol | - | WP_017973509.1 | -
Catechol 1,2-dioxygenase; | O2 + Catechol -> 2 H+ + Cis,cis-Muconate | cytosol | 1.13.11.1 | WP_017975550.1 | -
Muconate cycloisomerase | H+ + Cis,cis-Muconate <-> Mucolactone | cytosol | 5.5.1.1 | WP_017975549.1 | -
Dehydroshikimate dehydratase | 3-Dehydroshikimate -> H2O + 3,4-Dihydroxybenzoate | cytosol | 4.2.1.118 | WP_017974533.1 | -
Feruloyl coenzyme A synthetase  AMP forming | ATP + CoA + Ferulate -> AMP + Diphosphate + Feruloyl-CoA | cytosol | 6.2.1.34 | - | -
Enoyl coa hydratasealdolase | H2O + Feruloyl-CoA -> Acetyl-CoA + Vanillin | cytosol | 4.1.2.41 | WP_017975417.1 | -
VanillinNAD oxidoreductase | H2O + NAD+ + Vanillin -> 2 H+ + NADH + Vanillate | cytosol | 1.2.1.67 | WP_017973509.1 | -
Vanillateoxygen oxidoreductase  demethylating | H+ + NADH + O2 + Vanillate -> Formaldehyde + H2O + NAD+ + 3,4-Dihydroxybenzoate | cytosol | 1.14.13.82 | WP_017974685.1 and WP_017975535.1 | -

Genes: WP_017973891.1, WP_017975417.1, WP_017975550.1, WP_017974533.1, WP_017975549.1, WP_017974649.1, WP_017975548.1, WP_017974650.1, WP_017974648.1, WP_033374628.1, WP_017973509.1, WP_017974685.1, WP_017975535.1

Subsystem: Aromatic Compounds Degradation, B Ketoadipate pathway